Cysteine Metabolism in Agreia bicolorata VKM Ac 1804
Subsystem of EMBL GEMs Agreia bicolorata VKM Ac 1804, a genome-scale metabolic model of Agreia bicolorata VKM Ac 1804. It holds 8 reactions and 10 genes.
The model file names no subsystems; reactions are grouped by the subsystem or pathway that their identifiers have in BiGG, VMH, KEGG or MetaCyc, so a group may be only a fragment of its pathway.

1. Alanyl aminopeptidase (cys-gly) (AMPTASECG), EC 3.4.13.18
   Cys-Gly + H2O => L-Cysteine + Glycine  (cytosol)
   Genes: WP_044438459.1 or WP_044442902.1

2. Sulfate adenyltransferase (SADT2), EC 2.7.7.4
   ATP + GTP + H2O + Sulfate => Adenosine 5'-phosphosulfate + GDP + Phosphate + Diphosphate  (cytosol)
   Genes: WP_044440003.1

3. Adenylyl-sulfate kinase (ADSK), EC 2.7.1.25
   Adenosine 5'-phosphosulfate + ATP => ADP + H+ + 3'-Phosphoadenylyl sulfate  (cytosol)
   Genes: WP_044442659.1

4. Phosphoadenylyl-sulfate reductase (thioredoxin) (PAPSR), EC 1.8.4.8
   3'-Phosphoadenylyl sulfate + Reduced thioredoxin => 2 H+ + Adenosine 3',5'-bisphosphate + Sulfite + Oxidized thioredoxin  (cytosol)
   Genes: WP_044440958.1 or WP_044442833.1

5. 3',5'-bisphosphate nucleotidase (BPNT), EC 3.1.3.7
   H2O + Adenosine 3',5'-bisphosphate => AMP + Phosphate  (cytosol)

6. Serine O-acetyltransferase (SERAT), EC 2.3.1.30
   Acetyl-CoA + L-Serine <=> O-Acetyl-L-serine + CoA  (cytosol)
   Genes: WP_044440682.1

7. Cysteine synthase (CYSS), EC 2.5.1.65
   O-Acetyl-L-serine + Hydrogen sulfide => Acetate + L-Cysteine + H+  (cytosol)
   Genes: WP_044440683.1 or WP_084606051.1

8. O-acetyl-L-serine sulfhydrylase (SLCYSS), EC 2.5.1.47
   O-Acetyl-L-serine + Thiosulfate => Acetate + S-Sulfo-L-cysteine  (cytosol)
   Genes: WP_044438724.1

Genes: WP_044442659.1, WP_044438459.1, WP_044442902.1, WP_044440683.1, WP_084606051.1, WP_044440958.1, WP_044442833.1, WP_044440003.1, WP_044440682.1, WP_044438724.1